Set: KEGG_ALPHA-1,2-GLUCOSYLTRANSFERASE
Species: Populus trichocarpa
Database: PlantGSEA
Description: alpha-1,2-glucosyltransferase

Genes (1):
Potri.006G084800
